N-acetylmuramate degradation in Clostridium estertheticum

Class: Amino-sugar metabolism. Proteins placed by automatic annotation (unreviewed entries).

Member: N-acetylmuramic acid 6-phosphate etherase (EC 4.2.1.126). Genes: murQ (A7L45_07855, A0A1J0GG82)
  N-acetyl-D-muramate 6-phosphate + H2O = N-acetyl-D-glucosamine 6-phosphate + (R)-lactate [RHEA:26410]
